# Glycosaminoglycan biosynthesis - heparan sulfate / heparin - Sorex fumeus (smoky shrew)
KEGG pathway sfum00534
Organism: Sorex fumeus (smoky shrew) (Eukaryotes > Animals > Mammals > Eulipotyphla)
The steps and any description are KEGG's general ones. This genome's genes are matched to them by orthology.
Class: Metabolism > Glycan biosynthesis and metabolism

Heparan sulfate (HS) and heparin (Hep) are glycosaminoglycans with repeating disaccharide units that consist of alternating residues of alpha-D-glucosamine (GlcN) and uronic acid, the latter being either beta-D-glucuronic acid (GlcA) or alpha-L-iduronic acid (IdoA). In these sugar residues, sulfation modification may be performed at various positions. Structural studies show that Hep possesses a higher degree of sulfation than HS. The biosynthesis of HS/Hep occurs with the addition of the first GlcNAc residue by EXTL3 glycosyltransferase after completion of tetrasaccharide linkage region attached to serine residue of a core protein. The chain polymeraization is then catalyzed by EXT1 and EXT2 transferases. As the chain polymerizes, HS/Hep undergoes a series of modification reactions including N-deacetylation, N-sulfation, epimerization, and subsequently O-sulfation. As final products of biosynthesis, HS is present in the form of hepran sulfate proteoglycan (HSPG) whereas Hep exists as a sugar chain without a core protein. The proteoglycan families with HS, as well as CS (chondroitin sulfate), DS (dermatan sulfate), and KS (keratan sulfate), are composed of two main types depending on the subcellular locations: cell membrane and extracellular matrix. HS/Hep has been shown to bind to a variety of molecules, such as growth factors, chemokines, morphogens, and extracellular matrix components.

Glycosaminoglycan biosynthesis, linkage tetrasaccharide (module M00057, complete in this genome):
Step 1: [Protein]-L-serine => (Xyl)1 (Ser)1. UDP-D-xylose + [Protein]-L-serine <=> UDP + G00154 (R05925, EC 2.4.2.26). Catalysed by protein xylosyltransferase: XYLT2 (130035166), XYLT1 (130042552).
Step 2: (Xyl)1 (Ser)1 => (Gal)1 (Xyl)1 (Ser)1. UDP-D-galactose + G00154 <=> UDP + G00155 (R05926, EC 2.4.1.133). Catalysed by xylosylprotein 4-beta-galactosyltransferase: B4GALT7 (130024752).
Step 3: (Gal)1 (Xyl)1 (Ser)1 => (Gal)2 (Xyl)1 (Ser)1. UDP-D-galactose + G00155 <=> UDP + G00156 (R05927, EC 2.4.1.134). Catalysed by galactosylxylosylprotein 3-beta-galactosyltransferase: B3GALT6 (130036529).
Step 4: (Gal)2 (Xyl)1 (Ser)1 => (Gal)2 (GlcA)1 (Xyl)1 (Ser)1. UDP-D-glucuronate + G00156 <=> UDP + G00157 (R05928, EC 2.4.1.135). Catalysed by galactosylgalactosylxylosylprotein 3-beta-glucuronosyltransferase 3: B3GAT3 (130040051).

Glycosaminoglycan biosynthesis, heparan sulfate backbone (module M00059, complete in this genome):
Step 1: (Gal)2 (GlcA)1 (Xyl)1 (Ser)1 => (Gal)2 (GlcA)1 (GlcNAc)1 (Xyl)1 (Ser)1. UDP-N-acetyl-D-glucosamine + G00157 <=> UDP + G00162 (R05930, EC 2.4.1.223). Catalysed by alpha-1,4-N-acetylglucosaminyltransferase EXTL2: EXTL2 (130046132); alpha-1,4-N-acetylglucosaminyltransferase EXTL3: EXTL3 (130023471).
Step 2: (Gal)2 (GlcA)1 (GlcNAc)1 (Xyl)1 (Ser)1 => (Gal)2 (GlcA)2 (GlcNAc)1 (Xyl)1 (Ser)1. UDP-D-glucuronate + G00162 <=> UDP + G00163 (R05935, EC 2.4.1.225). Catalysed by glucuronyl/N-acetylglucosaminyl transferase EXT1: EXT1 (130019692); glucuronyl/N-acetylglucosaminyl transferase EXT2: EXT2 (130039404).
Step 3: (Gal)2 (GlcA)2 (GlcNAc)1 (Xyl)1 (Ser)1 => (Gal)2 (GlcA)2 (GlcNAc)2 (Xyl)1 (Ser)1. UDP-N-acetyl-D-glucosamine + G00163 <=> UDP + G00164 (R05936, EC 2.4.1.224). Catalysed by alpha-1,4-N-acetylglucosaminyltransferase EXTL1: EXTL1 (130031720); alpha-1,4-N-acetylglucosaminyltransferase EXTL3: EXTL3.

Further reactions:
  G00164 + UDP-D-glucuronate <=> G00165 + UDP (R10138, EC 2.4.1.225). Catalysed by glucuronyl/N-acetylglucosaminyl transferase EXT1: EXT1; glucuronyl/N-acetylglucosaminyl transferase EXT2: EXT2.
  G00165 + UDP-N-acetyl-D-glucosamine <=> G13062 + UDP (R10139, EC 2.4.1.224). Catalysed by glucuronyl/N-acetylglucosaminyl transferase EXT1: EXT1; glucuronyl/N-acetylglucosaminyl transferase EXT2: EXT2.

Other genes on the map:
  HS3ST1 (130045949): (RefSeq) heparan sulfate glucosamine 3-O-sulfotransferase 1 [K01024; EC 2.8.2.23]
  GLCE (130042705): (RefSeq) D-glucuronyl C5-epimerase [K01793; EC 5.1.3.17]
  HS2ST1 (130032077): heparan sulfate 2-O-sulfotransferase HS2ST1 [K02513; EC 2.8.2.-]
  HS6ST1 (130024714): heparan sulfate 6-O-sulfotransferase HS6ST1 [K02514; EC 2.8.2.-]
  NDST1 (130032883): (RefSeq) bifunctional heparan sulfate N-deacetylase\/N-sulfotransferase 1 [K02576; EC 3.5.1.-, 2.8.2.8]
  NDST2 (130022580): (RefSeq) bifunctional heparan sulfate N-deacetylase\/N-sulfotransferase 2 isoform X1 [K02577; EC 3.5.1.-, 2.8.2.8]
  130026079: bifunctional heparan sulfate N-deacetylase\/N-sulfotransferase 3 [K02578; EC 3.5.1.-, 2.8.2.8]
  NDST4 (130026122): (RefSeq) bifunctional heparan sulfate N-deacetylase\/N-sulfotransferase 4 [K02579; EC 3.5.1.-, 2.8.2.8]
  HS3ST2 (130045894): (RefSeq) heparan sulfate glucosamine 3-O-sulfotransferase 2 [K07808; EC 2.8.2.29]
  130027143: heparan sulfate glucosamine 3-O-sulfotransferase 3B1-like [K07809; EC 2.8.2.30]
  130027224: heparan sulfate glucosamine 3-O-sulfotransferase 3B1-like [K07809; EC 2.8.2.30]
  HS6ST2 (130038295): heparan sulfate 6-O-sulfotransferase HS6ST2 [K08102; EC 2.8.2.-]
  130019344: heparan sulfate 6-O-sulfotransferase HS6ST3 [K08103; EC 2.8.2.-]
  HS6ST3 (130019345): heparan sulfate 6-O-sulfotransferase HS6ST3 [K08103; EC 2.8.2.-]
  HS3ST5 (130033387): (RefSeq) heparan sulfate glucosamine 3-O-sulfotransferase 5 [K08104; EC 2.8.2.23]

Modules complete in this genome:
  Glycosaminoglycan biosynthesis, linkage tetrasaccharide (M00057)
  Glycosaminoglycan biosynthesis, heparan sulfate backbone (M00059)
